Coenzyme A biosynthesis in Hoyosella subflava DQS3-9A1

Class: Cofactor biosynthesis. Proteins placed by automatic annotation (unreviewed entries).

Sub-pathway: CoA from (R)-pantothenate
Step 1 of 5: pantothenate kinase (EC 2.7.1.33). Genes: coaX (AS9A_0323, F6EGV8), coaA (AS9A_3409, F6EQ29)
  (R)-pantothenate + ATP = (R)-4'-phosphopantothenate + ADP + H(+) [RHEA:16373]
Step 3 of 5: phosphopantothenoylcysteine decarboxylase (EC 4.1.1.36); phosphopantothenate--cysteine ligase (CTP) (EC 6.3.2.5). Genes: coaBC (AS9A_1863, F6EMF2)
  N-[(R)-4-phosphopantothenoyl]-L-cysteine + H(+) = (R)-4'-phosphopantetheine + CO2 [RHEA:16793]
  (R)-4'-phosphopantothenate + L-cysteine + CTP = N-[(R)-4-phosphopantothenoyl]-L-cysteine + CMP + diphosphate + H(+) [RHEA:19397]
Step 4 of 5: pantetheine-phosphate adenylyltransferase (EC 2.7.7.3). Genes: coaD (AS9A_3160, F6EMP7)
  (R)-4'-phosphopantetheine + ATP + H(+) = 3'-dephospho-CoA + diphosphate [RHEA:19801]
Step 5 of 5: dephospho-CoA kinase (EC 2.7.1.24). Genes: coaE (AS9A_1488, F6EHZ1)
  3'-dephospho-CoA + ATP = ADP + CoA + H(+) [RHEA:18245]
